Carbon fixation pathways in prokaryotes in Mycolicibacterium llatzerense
Subsystem of 280871.6 (emmamglass/ProbioticsAndWomensHealth), a genome-scale metabolic model of Mycolicibacterium llatzerense. It holds 3 reactions and 8 genes.
The model file names no subsystems; reactions are grouped by the subsystem or pathway that their identifiers have in BiGG, VMH, KEGG or MetaCyc, so a group may be only a fragment of its pathway.
The model names genes by KEGG entries, such as myv:G155_11820. These are probably homologs, not this organism's own genes.

- Mesaconyl-CoA <-> (E)-3-carboxybut-2-enoyl-CoA in the cytosol. Mesaconyl-Coa C1,C4-Coa-Mutase (EC 2.8.3.-, 5.4.1.3), encoded by myv:G155_11820.
- NADP + Propionyl-CoA <-> NADPH + H+ + Acrylyl-CoA in the cytosol. Propanoyl-Coa:Nadp+ 2-Oxidoreductase, Nucleus (EC 1.3.1.-, 1.3.1.84), encoded by niy:FQ775_13560 or cub:BJK06_07410 or sur:STAUR_8160 or msd:MYSTI_03692 or bsol:FSW04_20500 or cma:Cmaq_1615.
- Succinyl-CoA + L-Malate <-> Malyl-CoA + Succinate in the cytosol. Succinyl-Coa:Malate Coa-Transferase (EC 2.8.3.-, 2.8.3.22), encoded by app:CAP2UW1_2506.

Genes: myv:G155_11820, niy:FQ775_13560, cub:BJK06_07410, sur:STAUR_8160, msd:MYSTI_03692, bsol:FSW04_20500, cma:Cmaq_1615, app:CAP2UW1_2506